Fatty acid oxidation in Haemonchus contortus (part 1 of 3)
Subsystem of Haecon_GEMv03_fromWorm (haecon-GEM), a genome-scale metabolic model of Haemonchus contortus. It holds 359 reactions and 38 genes.

1. Transport into the Mitochondria (Carnitine) (MAR00064)
   ocosatetraenoylcarnitine [cytosol] <-> ocosatetraenoylcarnitine [mitochondria]
   Genes: V3C99_009636

2. Aldehyde Dehydrogenase (Pristanal, NAD) (MAR00067)
   H2O + NAD+ + 2(S)-pristanal -> 2 H+ + NADH + pristanic acid  (cytosol)
   Genes: V3C99_016653
   Evidence: PMID 11591435, 8528251

3. MAR03390, EC 1.14.13.30
   ATP + CoA + pristanic acid -> AMP + PPi + (2R)-pristanoyl-CoA  (cytosol)
   Evidence: PMID 11356164

4. Transport into the Mitochondria (Carnitine) (MAR00076)
   eicosanoylcarnitine [cytosol] <-> eicosanoylcarnitine [mitochondria]
   Genes: V3C99_009636

5. C160 Transport into the Mitochondria (MAR00102)
   L-palmitoylcarnitine [cytosol] <-> L-palmitoylcarnitine [mitochondria]
   Genes: V3C99_009636
   Evidence: PMID 14598172

6. C161 Transport into the Mitochondria (MAR00106), EC 2.3.1.21
   palmitoleoyl-carnitine [cytosol] <-> palmitoleoyl-carnitine [mitochondria]
   Genes: V3C99_009636

7. C180 Transport into the Mitochondria (MAR00107)
   stearoylcarnitine [cytosol] <-> stearoylcarnitine [mitochondria]
   Genes: V3C99_009636
   Evidence: PMID 14598172

8. Arachidonic Acid Transport into the Mitochondria (MAR00111)
   arachidonyl-carnitine [cytosol] <-> arachidonyl-carnitine [mitochondria]
   Genes: V3C99_009636
   Evidence: PMID 14598172

9. C226 Transport into the Mitochondria (MAR00112)
   docosahexaenoylcarnitine [cytosol] <-> docosahexaenoylcarnitine [mitochondria]
   Evidence: PMID 14598172

10. Transport into the Mitochondria (Carnitine) (MAR00128)
   (7Z,10Z,13Z,16Z,19Z)-docosapentaenoylcarnitine [cytosol] <-> (7Z,10Z,13Z,16Z,19Z)-docosapentaenoylcarnitine [mitochondria]
   Genes: V3C99_009636

11. Transport into the Mitochondria (Carnitine) (MAR00143), EC 3.5.4.12
   (4Z,7Z,10Z,13Z,16Z)-docosapentaenoylcarnitine [cytosol] <-> (4Z,7Z,10Z,13Z,16Z)-docosapentaenoylcarnitine [mitochondria]
   Genes: V3C99_009636

12. Transport into the Mitochondria (Carnitine) (MAR00252)
   eicosatrienoylcarnitine [cytosol] <-> eicosatrienoylcarnitine [mitochondria]
   Genes: V3C99_009636

13. Transport of 2, 6 Dimethylheptanoyl Carnitine, Mitochondrial (MAR00286), EC 2.5.1.1
   2,6-dimethylheptanoyl-carnitine [cytosol] <-> 2,6-dimethylheptanoyl-carnitine [mitochondria]

14. 4, 8 Dimethylnonanoyl Carnitine Transport, Mitochondrial (MAR00315), EC 2.3.1.21
   4,8-dimethylnonanoylcarnitine [cytosol] <-> 4,8-dimethylnonanoylcarnitine [mitochondria]
   Evidence: PMID 9299016, 9819701

15. Transport of 8Z,11Z,14Z,17Z-Eicosatetraenoylcarnitine, Mitochondrial (MAR00451)
   (8Z,11Z,14Z,17Z)-eicosatetraenoylcarnitine [cytosol] <-> (8Z,11Z,14Z,17Z)-eicosatetraenoylcarnitine [mitochondria]
   Genes: V3C99_009636

16. Fatty-Acyl-Acp Hydrolase (MAR00727), EC 3.1.2.14
   H2O + Linoleic Acid ACP (All Cis) <-> [ACP] + H+ + linoleate  (cytosol)
   Evidence: PMID 9159116

17. Fatty-Acyl-Acp Hydrolase (MAR00728), EC 3.1.2.14
   H2O + Linoelaidic Acid ACP (All Trans) <-> (6Z,9Z)-octadecadienoic acid + [ACP] + H+  (cytosol)
   Evidence: PMID 9159116

18. Fatty-Acid- Coenzyme A Ligase (MAR00737), EC 6.2.1.3
   ATP + CoA + elaidate -> (2E)-octadecenoyl-CoA + AMP + PPi  (cytosol)
   Genes: V3C99_008910
   Evidence: PMID 15292367

19. Carnitine O-Palmitoyltransferase (MAR00452), EC 2.3.1.21
   (2E)-octadecenoyl-CoA + L-carnitine <-> (9E)-octadecenoylcarnitine + CoA  (cytosol)
   Genes: V3C99_010763

20. Transport of (9E)-Octadecenoylcarnitine, Mitochondrial (MAR00465), EC 2.3.1.21
   (9E)-octadecenoylcarnitine [cytosol] <-> (9E)-octadecenoylcarnitine [mitochondria]
   Genes: V3C99_009636

21. Beta Oxidation of Long Chain Fatty Acid (MAR00800), EC 4.2.1.74
   5 CoA + 2 FAD + gamma-linolenoyl-CoA + 5 H2O + 5 NAD+ -> 5 acetyl-CoA + 2 FADH2 + 5 H+ + 5 NADH + octanoyl-CoA  (peroxisome)
   Genes: ((V3C99_009513 or V3C99_009514) and V3C99_011642) or ((V3C99_009513 or V3C99_009514) and V3C99_013974)

22. Fatty Acid Beta Oxidation (C8->C6), Peroxisomal (MAR06344)
   CoA + FAD + H2O + NAD+ + octanoyl-CoA -> acetyl-CoA + FADH2 + H+ + hexanoyl-CoA + NADH  (peroxisome)
   Genes: (V3C99_009513 or V3C99_009514) and V3C99_011642 and V3C99_013974
   Evidence: PMID 11411544

23. Fatty Acid Beta Oxidation (C6->C4), Peroxisomal (MAR06284)
   CoA + FAD + H2O + hexanoyl-CoA + NAD+ -> acetyl-CoA + butyryl-CoA + FADH2 + H+ + NADH  (peroxisome)
   Genes: (V3C99_009513 or V3C99_009514) and V3C99_011642 and V3C99_013974
   Evidence: PMID 11356164

24. Hexanoyl-CoA hydrolase, Peroxisome (MAR10377)
   H2O + hexanoyl-CoA -> CoA + H+ + hexanoic acid  (peroxisome)
   Genes: V3C99_015552

25. Beta Oxidation of Long Chain Fatty Acid (MAR00975), EC 4.2.1.74
   (15Z)-tetracosenoyl-CoA + 3 CoA + 3 FAD + 3 H2O + 3 NAD+ -> 3 acetyl-CoA + 3 FADH2 + 3 H+ + 3 NADH + oleoyl-CoA  (peroxisome)
   Genes: ((V3C99_009513 or V3C99_009514) and V3C99_011642) or ((V3C99_009513 or V3C99_009514) and V3C99_013974)

26. Beta Oxidation of Long Chain Fatty Acid (MAR00977), EC 4.2.1.74
   (9Z,12Z,15Z,18Z)-tetracosatetraenoyl-CoA + CoA + FAD + H2O + NAD+ -> acetyl-CoA + FADH2 + H+ + NADH + (7Z,10Z,13Z,16Z)-docosatetraenoyl-CoA  (peroxisome)
   Genes: ((V3C99_009513 or V3C99_009514) and V3C99_011642) or ((V3C99_009513 or V3C99_009514) and V3C99_013974)

27. Beta Oxidation of Long Chain Fatty Acid (MAR00952), EC 4.2.1.74
   CoA + FAD + H2O + NAD+ + (7Z,10Z,13Z,16Z)-docosatetraenoyl-CoA -> acetyl-CoA + arachidonyl-CoA + FADH2 + H+ + NADH  (peroxisome)
   Genes: ((V3C99_009513 or V3C99_009514) and V3C99_011642) or ((V3C99_009513 or V3C99_009514) and V3C99_013974)

28. Palmitoyl Coenzyme A:L-Carnitine O-Palmitoyltransferase (MAR02123), EC 2.3.1.21
   arachidonyl-CoA + L-carnitine -> CoA + arachidonyl-carnitine  (peroxisome)
   Genes: V3C99_010763
   Evidence: PMID 1735445, 1988962, 2355017, 6361812, 7892212

29. Beta Oxidation of Long Chain Fatty Acid (MAR00978), EC 4.2.1.74
   (9Z,12Z,15Z,18Z,21Z)-tetracosapentaenoyl-CoA + CoA + FAD + H2O + NAD+ -> acetyl-CoA + FADH2 + H+ + NADH + (7Z,10Z,13Z,16Z,19Z)-docosapentaenoyl-CoA  (peroxisome)
   Genes: ((V3C99_009513 or V3C99_009514) and V3C99_011642) or ((V3C99_009513 or V3C99_009514) and V3C99_013974)

30. Beta Oxidation of Long Chain Fatty Acid (MAR00982), EC 4.2.1.74
   (6Z,9Z,12Z,15Z,18Z)-tetracosapentaenoyl-CoA + CoA + FAD + H2O + NAD+ -> (4Z,7Z,10Z,13Z,16Z)-docosapentaenoyl-CoA + acetyl-CoA + FADH2 + H+ + NADH  (peroxisome)
   Genes: ((V3C99_009513 or V3C99_009514) and V3C99_011642) or ((V3C99_009513 or V3C99_009514) and V3C99_013974)

31. Beta Oxidation of Long Chain Fatty Acid (MAR00968), EC 4.2.1.74
   (4Z,7Z,10Z,13Z,16Z)-docosapentaenoyl-CoA + CoA + FAD + H2O + NAD+ -> acetyl-CoA + FADH2 + H+ + NADH + (5Z,8Z,11Z,14Z,17Z)-eicosapentaenoyl-CoA  (peroxisome)
   Genes: ((V3C99_009513 or V3C99_009514) and V3C99_011642) or ((V3C99_009513 or V3C99_009514) and V3C99_013974)

32. Beta Oxidation of Long Chain Fatty Acid (MAR00927), EC 4.2.1.74
   CoA + H2O + NAD+ + (5Z,8Z,11Z,14Z,17Z)-eicosapentaenoyl-CoA -> acetyl-CoA + H+ + NADH + (6Z,9Z,12Z,15Z)-octadecatetraenoyl-CoA  (peroxisome)
   Genes: ((V3C99_009513 or V3C99_009514) and V3C99_013974) or ((V3C99_009513 or V3C99_009514) and V3C99_011642)

33. Beta Oxidation of Long Chain Fatty Acid (MAR00833), EC 4.2.1.74
   5 CoA + FAD + 5 H2O + 5 NAD+ + (6Z,9Z,12Z,15Z)-octadecatetraenoyl-CoA -> 5 acetyl-CoA + FADH2 + 5 H+ + 5 NADH + octanoyl-CoA  (peroxisome)
   Genes: ((V3C99_009513 or V3C99_009514) and V3C99_011642) or ((V3C99_009513 or V3C99_009514) and V3C99_013974)

34. Fatty Acid Beta Oxidation (C18:4->C16:4), Peroxisomal (MAR05366)
   CoA + FAD + H2O + NAD+ + (6Z,9Z,12Z,15Z)-octadecatetraenoyl-CoA -> acetyl-CoA + FADH2 + H+ + NADH + 4,7,10,13-Hexadecatetraenoyl Coenzyme A  (peroxisome)
   Genes: (V3C99_009513 or V3C99_009514) and V3C99_011642 and V3C99_013974
   Evidence: PMID 20558530

35. Fatty Acid Beta Oxidation (C16:4->C16:5), Peroxisomal (MAR05300)
   FAD + 4,7,10,13-Hexadecatetraenoyl Coenzyme A -> FADH2 + 2,4,7,10,13-Hexadecapentaenoyl Coenzyme A  (peroxisome)
   Genes: V3C99_009513 or V3C99_009514
   Evidence: PMID 18536048, 17458872

36. Fatty Acid Beta Oxidation (C22:5->C22:6), Peroxisomal (MAR05382)
   (4Z,7Z,10Z,13Z,16Z)-docosapentaenoyl-CoA + FAD -> FADH2 + 2,4,7,10,13,16-Docosahexenoyl Coenzyme A  (peroxisome)
   Genes: V3C99_009513 or V3C99_009514
   Evidence: PMID 18536048, 17458872

37. Beta Oxidation of Long Chain Fatty Acid (MAR01001), EC 4.2.1.74
   (6Z,9Z,12Z,15Z,18Z,21Z)-tetracosahexaenoyl-CoA + CoA + FAD + H2O + NAD+ -> (4Z,7Z,10Z,13Z,16Z,19Z)-docosahexaenoyl-CoA + acetyl-CoA + FADH2 + H+ + NADH  (peroxisome)
   Genes: ((V3C99_009513 or V3C99_009514) and V3C99_011642) or ((V3C99_009513 or V3C99_009514) and V3C99_013974)

38. Beta Oxidation of Long Chain Fatty Acid (MAR00972), EC 4.2.1.74
   (4Z,7Z,10Z,13Z,16Z,19Z)-docosahexaenoyl-CoA + CoA + H2O + NAD+ -> acetyl-CoA + H+ + NADH + (5Z,8Z,11Z,14Z,17Z)-eicosapentaenoyl-CoA  (peroxisome)
   Genes: ((V3C99_009513 or V3C99_009514) and V3C99_011642) or ((V3C99_009513 or V3C99_009514) and V3C99_013974)

39. Beta Oxidation of Long Chain Fatty Acid (MAR01005), EC 4.2.1.74
   CoA + FAD + H2O + hexacosanoyl-CoA + NAD+ -> acetyl-CoA + FADH2 + H+ + NADH + tetracosanoyl-CoA  (peroxisome)
   Genes: ((V3C99_009513 or V3C99_009514) and V3C99_011642) or ((V3C99_009513 or V3C99_009514) and V3C99_013974)

40. Beta Oxidation of Long Chain Fatty Acid (MAR00974), EC 4.2.1.74
   2 CoA + 2 FAD + 2 H2O + 2 NAD+ + tetracosanoyl-CoA -> 2 acetyl-CoA + eicosanoyl-CoA + 2 FADH2 + 2 H+ + 2 NADH  (peroxisome)
   Genes: ((V3C99_009513 or V3C99_009514) and V3C99_011642) or ((V3C99_009513 or V3C99_009514) and V3C99_013974)

41. Beta Oxidation of Long Chain Fatty Acid (MAR00872), EC 4.2.1.74
   CoA + eicosanoyl-CoA + FAD + H2O + NAD+ -> acetyl-CoA + FADH2 + H+ + NADH + stearoyl-CoA  (peroxisome)
   Genes: ((V3C99_009513 or V3C99_009514) and V3C99_011642) or ((V3C99_009513 or V3C99_009514) and V3C99_013974)

42. Beta Oxidation of Long Chain Fatty Acid (MAR00777), EC 2.3.1.16
   CoA + FAD + H2O + NAD+ + stearoyl-CoA -> acetyl-CoA + FADH2 + H+ + NADH + palmitoyl-CoA  (peroxisome)
   Genes: ((V3C99_009513 or V3C99_009514) and V3C99_011642) or ((V3C99_009513 or V3C99_009514) and V3C99_013974)

43. Beta Oxidation of Long Chain Fatty Acid (MAR00759), EC 4.2.1.74
   4 CoA + 4 FAD + 4 H2O + 4 NAD+ + palmitoyl-CoA -> 4 acetyl-CoA + 4 FADH2 + 4 H+ + 4 NADH + octanoyl-CoA  (peroxisome)
   Genes: ((V3C99_009513 or V3C99_009514) and V3C99_011642) or ((V3C99_009513 or V3C99_009514) and V3C99_013974)

44. Palmitoyl Coenzyme A:L-Carnitine O-Palmitoyltransferase (MAR02121), EC 2.3.1.21
   L-carnitine + palmitoyl-CoA <-> CoA + L-palmitoylcarnitine  (peroxisome)
   Genes: V3C99_010763
   Evidence: PMID 1735445, 1988962, 2355017, 6361812, 7892212

45. Fatty Acid Beta Oxidation (C16->C14), Peroxisomal (MAR05327)
   CoA + FAD + H2O + NAD+ + palmitoyl-CoA -> acetyl-CoA + FADH2 + H+ + myristoyl-CoA + NADH  (peroxisome)
   Genes: (V3C99_009513 or V3C99_009514) and V3C99_011642 and V3C99_013974
   Evidence: PMID 11411544, 7876265

46. Fatty Acid Beta Oxidation (C14->C12), Peroxisomal (MAR05180)
   CoA + FAD + H2O + myristoyl-CoA + NAD+ -> acetyl-CoA + FADH2 + H+ + lauroyl-CoA + NADH  (peroxisome)
   Genes: (V3C99_009513 or V3C99_009514) and V3C99_011642 and V3C99_013974
   Evidence: PMID 11411544

47. Fatty Acid Beta Oxidation (C12->C10), Peroxisomal (MAR05097)
   CoA + FAD + H2O + lauroyl-CoA + NAD+ -> acetyl-CoA + decanoyl-CoA + FADH2 + H+ + NADH  (peroxisome)
   Genes: (V3C99_009513 or V3C99_009514) and V3C99_011642 and V3C99_013974
   Evidence: PMID 11411544

48. Fatty Acid Beta Oxidation (C10->C8), Peroxisomal (MAR05025)
   CoA + decanoyl-CoA + FAD + H2O + NAD+ -> acetyl-CoA + FADH2 + H+ + NADH + octanoyl-CoA  (peroxisome)
   Genes: (V3C99_009513 or V3C99_009514) and V3C99_011642 and V3C99_013974
   Evidence: PMID 11411544

49. Fatty Acid Beta Oxidation (C24->C22), Peroxisomal (MAR05431)
   CoA + FAD + H2O + NAD+ + tetracosanoyl-CoA -> acetyl-CoA + docosanoyl-CoA + FADH2 + H+ + NADH  (peroxisome)
   Genes: (V3C99_009513 or V3C99_009514) and V3C99_011642 and V3C99_013974
   Evidence: PMID 2117919

50. Fatty Acid Beta Oxidation (C22->C20), Peroxisomal (MAR05421)
   CoA + docosanoyl-CoA + FAD + H2O + NAD+ -> acetyl-CoA + eicosanoyl-CoA + FADH2 + H+ + NADH  (peroxisome)
   Genes: (V3C99_009513 or V3C99_009514) and V3C99_011642 and V3C99_013974
   Evidence: PMID 11124748

51. Transport into the Mitochondria (Carnitine) (MAR01441)
   hexacosanoylcarnitine [cytosol] <-> hexacosanoylcarnitine [mitochondria]
   Genes: V3C99_009636

52. Heptadecanoate Transport into the Mitochondria (MAR01452), EC 1.1.1.88
   heptadecanoylcarnitine [cytosol] <-> heptadecanoylcarnitine [mitochondria]
   Genes: V3C99_009636
   Evidence: PMID 14598172

53. Lecithin-Cholesterol Acyltransferase (MAR01475), EC 2.3.1.43
   cholesterol + PC-LD pool -> cholesterol-ester pool + 2-lysolecithin pool  (extracellular)
   Genes: V3C99_006487
   Evidence: PMID 11435418, 11966470

54. Transport into the Mitochondria (Carnitine) (MAR01482)
   tetracosanoylcarnitine [cytosol] <-> tetracosanoylcarnitine [mitochondria]
   Genes: V3C99_009636

55. Transport into the Mitochondria (Carnitine) (MAR01486), EC 4.4.1.5
   (6Z,9Z)-octadecadienoylcarnitine [cytosol] <-> (6Z,9Z)-octadecadienoylcarnitine [mitochondria]
   Genes: V3C99_009636

56. Transport into the Mitochondria (Carnitine) (MAR01487)
   linoleic-carnitine [cytosol] <-> linoleic-carnitine [mitochondria]
   Genes: V3C99_009636

57. Transport into the Mitochondria (Carnitine) (MAR01492)
   gamma-linolenoylcarnitine [cytosol] <-> gamma-linolenoylcarnitine [mitochondria]
   Genes: V3C99_009636

58. Malonyl Coenzyme A-Acp Transacylase, Mitochondrial (MAR01517), EC 2.3.1.39
   malonyl-CoA + [ACP] <-> CoA + malonyl-[ACP]  (mitochondria)
   Genes: V3C99_012063
   Evidence: PMID 12882974

59. Transport into the Mitochondria (Carnitine) (MAR01559), EC 1.14.13.39
   (15Z)-tetracosenoylcarnitine [cytosol] <-> (15Z)-tetracosenoylcarnitine [mitochondria]
   Genes: V3C99_009636

60. Transport into the Cytosol from Peroxisome (Carnitine) (MAR01587)
   O-propanoylcarnitine [peroxisome] -> O-propanoylcarnitine [cytosol]
   Evidence: PMID 7654220

61. Transport into the Mitochondria from Cytosol (Carnitine) (MAR01588)
   O-propanoylcarnitine [cytosol] <-> O-propanoylcarnitine [mitochondria]
   Genes: V3C99_009636
   Evidence: PMID 7654220

62. Peroxisomal Lumped Long Chain Fatty Acid Oxidation (MAR01600), EC 3.1.4.17
   3 CoA + 2 FAD + 3 H2O + 3 NAD+ + Pristanoyl Coenzyme A -> acetyl-CoA + 2 FADH2 + 5 H+ + 3 NADH + 2 propanoyl-CoA + 4,8-Dimethylnonanoyl Coenzyme A  (peroxisome)
   Genes: V3C99_007326 and V3C99_011642 and V3C99_013974
   Evidence: PMID 11591435, 12814641, 15599942, 1679347, 7487879, 8188243

63. Carnitine Dimethyl Nonanoyl Transferase, Revsible, Peroxisomal (MAR00139), EC 2.3.1.7
   L-carnitine + 4,8-Dimethylnonanoyl Coenzyme A <-> CoA + 4,8-dimethylnonanoylcarnitine  (peroxisome)
   Genes: V3C99_012483 or V3C99_013759
   Evidence: PMID 15464416, 7829107

64. Pentadecanoate Transport into the Mitochondria (MAR01671), EC 4.2.1.17
   pentadecanoylcarnitine [cytosol] <-> pentadecanoylcarnitine [mitochondria]
   Genes: V3C99_009636
   Evidence: PMID 14598172

65. Transport into the Mitochondria (Carnitine) (MAR01721), EC 2.4.99.7
   (6Z,9Z,12Z,15Z)-octadecatetraenoylcarnitine [cytosol] <-> (6Z,9Z,12Z,15Z)-octadecatetraenoylcarnitine [mitochondria]
   Genes: V3C99_009636

66. Transport into the Mitochondria (Carnitine) (MAR01755)
   (9Z,12Z,15Z,18Z,21Z)-tetracosapentaenoylcarnitine [cytosol] <-> (9Z,12Z,15Z,18Z,21Z)-tetracosapentaenoylcarnitine [mitochondria]
   Genes: V3C99_009636

67. Transport into the Mitochondria (Carnitine) (MAR01763), EC 3.6.1.15
   (6Z,9Z,12Z,15Z,18Z)-tetracosapentaenoylcarnitine [cytosol] <-> (6Z,9Z,12Z,15Z,18Z)-tetracosapentaenoylcarnitine [mitochondria]
   Genes: V3C99_009636

68. Transport into the Mitochondria (Carnitine) (MAR01775)
   (9Z,12Z,15Z,18Z)-tetracosatetraenoylcarnitine [cytosol] <-> (9Z,12Z,15Z,18Z)-tetracosatetraenoylcarnitine [mitochondria]
   Genes: V3C99_009636

69. Transport into the Mitochondria (Carnitine) (MAR01799), EC 1.11.1.7
   (5Z,8Z,11Z,14Z,17Z)-eicosapentaenoylcarnitine [cytosol] <-> (5Z,8Z,11Z,14Z,17Z)-eicosapentaenoylcarnitine [mitochondria]
   Genes: V3C99_009636

70. Transport into the Mitochondria (Carnitine) (MAR01814), EC 2.7.1.28
   tetradecenoylcarnitine(5) [cytosol] <-> tetradecenoylcarnitine(5) [mitochondria]
   Genes: V3C99_009636

71. Trans-Hexadec-2-Enoyl Coenzyme A Reductase (MAR02028), EC 1.3.1.38
   NADP+ + palmitoyl-CoA <-> (2E)-hexadecenoyl-CoA + H+ + NADPH  (mitochondria)
   Genes: V3C99_011064 or V3C99_011065
   Evidence: PMID 12654921

72. Trans-Hex-2-Enoyl Coenzyme A Reductase (MAR02207), EC 1.3.1.38
   (2E)-hexenoyl-CoA + H+ + NADPH <-> hexanoyl-CoA + NADP+  (mitochondria)
   Genes: V3C99_011064 or V3C99_011065
   Evidence: PMID 12654921

73. Fatty Acid Beta Oxidation (C6->C4), Mitochondrial (MAR06283)
   CoA + FAD + H2O + hexanoyl-CoA + NAD+ -> acetyl-CoA + butyryl-CoA + FADH2 + H+ + NADH  (mitochondria)
   Genes: V3C99_000507 and V3C99_004001 and V3C99_018939
   Evidence: PMID 20195903, 20490924, 17143551

74. Acetyl Coenzyme A C-Acyltransferase (MAR03381), EC 2.3.1.16
   CoA + 3-Oxo-Cis-8-Tetradecenoyl Coenzyme A <-> acetyl-CoA + Cis-6-Dodecenoyl Coenzyme A  (mitochondria)
   Genes: V3C99_000507 or V3C99_002456 or V3C99_005832
   Evidence: PMID 10407780, 7775433

75. Acyl Coenzyme A Oxidase (MAR03997), EC 1.3.3.6
   O2 + Cis-6-Dodecenoyl Coenzyme A -> H2O2 + trans,cis-lauro-2,6-dienoyl-CoA  (mitochondria)
   Genes: V3C99_009513 or V3C99_009514
   Evidence: PMID 11356164, 7775433

76. Fatty Acid Beta Oxidation (C4->C2), Mitochondrial (MAR05449)
   butyryl-CoA + CoA + FAD + H2O + NAD+ -> 2 acetyl-CoA + FADH2 + H+ + NADH  (mitochondria)
   Genes: V3C99_000507 and V3C99_004001 and V3C99_018939
   Evidence: PMID 20195903, 20490924, 17143551

77. Long-Chain-Fatty-Acid---Coa Ligase (MAR02310), EC 6.2.1.3
   ATP + CoA + palmitolate -> AMP + PPi + (2E)-hexadecenoyl-CoA  (endoplasmic reticulum)
   Genes: V3C99_008910 or V3C99_019229
   Evidence: PMID 8584017

78. Long-Chain-Fatty-Acid---Coa Ligase (MAR02312), EC 6.2.1.3
   ATP + CoA + palmitolate -> AMP + PPi + (2E)-hexadecenoyl-CoA  (cytosol)
   Genes: V3C99_008910 or V3C99_019229
   Evidence: PMID 8584017

79. Carnitine O-Palmitoyltransferase (MAR00103), EC 2.3.1.21
   L-carnitine + (2E)-hexadecenoyl-CoA <-> CoA + hexadecenoylcarnitine(9)  (cytosol)
   Genes: V3C99_010763

80. C161 Transport into the Mitochondria (MAR00105), EC 2.3.1.21
   hexadecenoylcarnitine(9) [cytosol] <-> hexadecenoylcarnitine(9) [mitochondria]
   Genes: V3C99_009636

81. Long-Chain-Fatty-Acid---Coa Ligase (MAR02313), EC 6.2.1.3
   ATP + CoA + 8 H+ + stearidonic acid -> AMP + PPi + stearoyl-CoA  (endoplasmic reticulum)
   Genes: V3C99_008910 or V3C99_019229
   Evidence: PMID 8584017

82. Long-Chain-Fatty-Acid---Coa Ligase (MAR02314), EC 6.2.1.3
   ATP + CoA + linolenate -> AMP + gamma-linolenoyl-CoA + PPi  (endoplasmic reticulum)
   Genes: V3C99_008910 or V3C99_019229
   Evidence: PMID 8584017

83. MAR03393, EC 3.3.2.9
   gamma-linolenoyl-CoA + H+ + malonyl-CoA -> CO2 + CoA + 3-oxo-dihomo-gamma-linolenoyl-CoA  (endoplasmic reticulum)
   Genes: V3C99_007688
   Evidence: PMID 10970790

84. Active Transport (MAR02340)
   L-carnitine [mitochondria] + propanoyl-CoA [cytosol] <-> L-carnitine [cytosol] + propanoyl-CoA [mitochondria]
   Evidence: PMID 12133002, 4475632, 5810070

85. Transport of Octadecenoyl Coenzyme A into Mitochondrial Matrix (MAR00108), EC 2.3.1.21
   L-carnitine + oleoyl-CoA <-> CoA + octadecenoylcarnitine(5)  (cytosol)
   Genes: V3C99_010763
   Evidence: PMID 1988962

86. C181 Transport into the Mitochondria (MAR00110), EC 2.3.1.21
   octadecenoylcarnitine(5) [cytosol] <-> octadecenoylcarnitine(5) [mitochondria]
   Genes: V3C99_009636
   Evidence: PMID 14598172

87. Carnitine O-Palmitoyltransferase (MAR01488), EC 2.3.1.21
   L-carnitine + linolenoyl-CoA <-> CoA + Alpha-Linolenyl Carnitine  (cytosol)
   Genes: V3C99_010763

88. Transport into the Mitochondria (Carnitine) (MAR01491)
   Alpha-Linolenyl Carnitine [cytosol] <-> Alpha-Linolenyl Carnitine [mitochondria]
   Genes: V3C99_009636

89. Production of Decanoylcarnitine (MAR04457)
   decanoyl-CoA + L-carnitine <-> CoA + Decanoyl Carnitine  (cytosol)
   Genes: V3C99_010763
   Evidence: PMID 18767270, 18075239

90. Production of Decenoylcarnitine (MAR04462)
   L-carnitine + Decenoyl Coenzyme A <-> CoA + Decenoyl Carnitine  (cytosol)
   Genes: V3C99_010763
   Evidence: PMID 7551818

91. Production of Decadienoylcarnitine (MAR04475)
   L-carnitine + Decadienoyl Coenzyme A <-> CoA + Decadienoyl Carnitine  (cytosol)
   Genes: V3C99_010763
   Evidence: PMID 19578400

92. Production of Sebacoylcarnitine (MAR04491)
   L-carnitine + Sebacoyl Coenzyme A <-> CoA + Sebacoyl Carnitine  (cytosol)
   Genes: V3C99_010763
   Evidence: PMID 20173117

93. Transport of Sebacoyl Carnitine into Cytosol (MAR04479)
   Sebacoyl Carnitine [peroxisome] <-> Sebacoyl Carnitine [cytosol]
   Genes: V3C99_009636
   Evidence: PMID 18264800, 11001805, 10486279, 11257506

94. Production of 3-Ohdecanoylcarnitinec (MAR04504)
   L-carnitine + (S)-hydroxydecanoyl-CoA <-> CoA + 3-Hydroxydecanoylcarnitine  (cytosol)
   Genes: V3C99_010763
   Evidence: PMID 10657396, 15794660

95. Production of Dodecenoylcarnitine (MAR04508)
   L-carnitine + (2E)-dodecenoyl-CoA <-> CoA + Dodecenoyl Carnitine  (cytosol)
   Genes: V3C99_010763
   Evidence: PMID 18678604

96. Production of 3-Ohdodecanoylcarnitinec (MAR04522)
   L-carnitine + (S)-3-hydroxydodecanoyl-CoA <-> CoA + 3-Hydroxydodecanoylcarnitine  (cytosol)
   Genes: V3C99_010763
   Evidence: PMID 10657396, 15794660

97. Production of Tetradecenoylcarnitine (MAR04569)
   L-carnitine + Tetradecenoyl Coenzyme A <-> CoA + Tetradecenoyl Carnitine  (cytosol)
   Genes: V3C99_010763
   Evidence: PMID 19327992, 18670371, 15466478, 11433098

98. Production of 3-Hydroxytetradecenoyl Carnitine (MAR04571)
   L-carnitine + 3-Hydroxy Tetradecenoyl-7 Coenzyme A <-> CoA + 3-Hydroxy Tetradecenoyl-7-Carnitine  (cytosol)
   Genes: V3C99_010763
   Evidence: PMID 21281499

99. Production of Tetradecadienoylcarnitine (MAR04581)
   L-carnitine + Tetradecadienoyl Coenzyme A <-> CoA + Tetradecadienoyl Carnitine  (cytosol)
   Genes: V3C99_010763
   Evidence: PMID 11433098

100. Production of 3-Hydroxytetradeca Dienoyl Carnitine (MAR04598)
   L-carnitine + 3-Hydroxy Trans5,8Tetradecadienoyl Coenzyme A <-> CoA + 3-Hydroxy Trans5,8Tetradecadienoyl Carnitine  (cytosol)
   Genes: V3C99_010763
   Evidence: PMID 21281499

101. Production of 3-Hydroxytetradecanoylcarnitine (MAR04610)
   L-carnitine + (S)-3-hydroxytetradecanoyl-CoA <-> CoA + 3-Hydroxy-Tetradecanoyl Carnitine  (cytosol)
   Genes: V3C99_010763
   Evidence: PMID 15896654

102. Production of 3-Hydroxyhexadecenoylcarnitine (MAR04613)
   L-carnitine + 3-Hydroxyhexadecenoyl Coenzyme A <-> CoA + 3-Hydroxyhexadecenoylcarnitine  (cytosol)
   Genes: V3C99_010763
   Evidence: PMID 15794660

103. Production of 3-Hydroxy Hexadecadienoyl Carnitine (MAR04620)
   L-carnitine + 3-Hydroxy Trans7,10-Hexadecadienoyl Coenzyme A <-> CoA + 3-Hydroxy Trans7,10-Hexadecadienoyl Carnitine  (cytosol)
   Genes: V3C99_010763
   Evidence: PMID 21281499

104. Production of Hexadecanedioylcarnitine (MAR04624)
   L-carnitine + Hexadecanedioyl Coenzyme A <-> CoA + Hexadecanedioic Acid Mono-L-Carnitine Ester  (cytosol)
   Genes: V3C99_010763
   Evidence: PMID 20173117
   Note: Journal of lipid research vol 15(1974)

105. Production of 3-Hydroxyhexadecanoylcarnitinec (MAR04634)
   L-carnitine + 3-Hydroxyhexadecanoyl Coenzyme A <-> CoA + 3-Hydroxyhexadecanoylcarnitine  (cytosol)
   Genes: V3C99_010763
   Evidence: PMID 15794660

106. Production of 3-Hydroxyoctadecenoylcarnitinec (MAR04636)
   L-carnitine + 3-Hydroxyoctadecenoyl Coenzyme A <-> CoA + 3-Hydroxy-Octadecenoyl Carnitine  (cytosol)
   Genes: V3C99_010763
   Evidence: PMID 15794660

107. Production of 3-Hydroxyoctadecadienoylcarnitine (MAR04638)
   L-carnitine + 3-Hydroxyoctadecadienoyl Coenzyme A <-> CoA + 3-Hydroxyoctadecadienoylcarnitine  (cytosol)
   Genes: V3C99_010763
   Evidence: PMID 15794660

108. Production of 3-Hydroxyoctadecanoylcarnitine (MAR04639)
   L-carnitine + (S)-3-Hydroxyoctadecanoyl Coenzyme A <-> CoA + 3-Hydroxyoctadecanoyl Carnitine  (cytosol)
   Genes: V3C99_010763
   Evidence: PMID 7977144

109. Production of 3-Hydroxybytyryl Carnitinec (MAR04671)
   L-carnitine + (R)-3-hydroxybutanoyl-CoA <-> CoA + 3-Hydroxy Butyryl Carnitine  (cytosol)
   Genes: V3C99_010763
   Evidence: PMID 17442642

110. Production of Isovalerylcarnitine (MAR04707)
   L-carnitine + isovaleryl-CoA <-> CoA + Isovaleryl Carnitine  (cytosol)
   Genes: V3C99_010763
   Evidence: PMID 20807522, 20591710

111. Production of Tiglylcarnitine (MAR04711)
   L-carnitine + tiglyl-CoA <-> CoA + Tiglyl Carnitine  (cytosol)
   Genes: V3C99_010763
   Evidence: PMID 8930414, 14518824

112. Production of Hexanoylcarnitine (MAR04719)
   hexanoyl-CoA + L-carnitine <-> CoA + Hexanoyl Carnitine  (cytosol)
   Genes: V3C99_010763
   Evidence: PMID 8214594, 8496747, 8491807

113. Production of Adipoylcarnitine (MAR04745)
   L-carnitine + Adipoyl Coenzyme A <-> CoA + Adipoyl Carnitine  (cytosol)
   Genes: V3C99_010763

114. Transport of Adipoyl Carnitine into Cytosol (MAR04728)
   Adipoyl Carnitine [peroxisome] <-> Adipoyl Carnitine [cytosol]
   Genes: V3C99_009636
   Evidence: PMID 18264800, 11001805, 10486279, 11257506

115. Production of Ocetenoylcarnitine (MAR04749)
   L-carnitine + Octenoyl Coenzyme A <-> CoA + Octenoyl Carnitine  (cytosol)
   Genes: V3C99_010763
   Evidence: PMID 16046200

116. Production of Suberylcarnitine (MAR04759)
   L-carnitine + Suberyl Coenzyme A <-> CoA + Suberyl Carnitine  (cytosol)
   Genes: V3C99_010763

117. Transport of Suberyl Carnitine into Cytosol (MAR06825)
   Suberyl Carnitine [peroxisome] <-> Suberyl Carnitine [cytosol]
   Genes: V3C99_009636
   Evidence: PMID 18264800, 11001805, 10486279, 11257506

118. Formation of Dodecanedioyl Carnitine (MAR05104)
   L-carnitine + Dodecanedioyl Coenzyme A <-> CoA + Dodecanedioyl Carnitine  (cytosol)
   Genes: V3C99_010763
   Evidence: PMID 16146704

119. Transport of Dodecanedioyl Carnitine into Cytosol (MAR05103)
   Dodecanedioyl Carnitine [peroxisome] <-> Dodecanedioyl Carnitine [cytosol]
   Genes: V3C99_009636
   Evidence: PMID 18264800, 11001805, 10486279, 11257506

120. Succ->C4Dcc (MAR05456)
   L-carnitine + succinyl-CoA <-> CoA + Succinyl Carnitine  (cytosol)
   Genes: V3C99_010763
   Evidence: PMID 15060085

121. Transport of Succinyl Carnitine into Cytosol (MAR04661)
   Succinyl Carnitine [peroxisome] <-> Succinyl Carnitine [cytosol]
   Genes: V3C99_009636
   Evidence: PMID 18264800, 11001805, 10486279, 11257506

122. Production of Glutaryl Carnitine (MAR05991)
   H+ + L-carnitine + glutaryl-CoA <-> CoA + Glutaryl Carnitine  (cytosol)
   Genes: V3C99_010763
   Evidence: PMID 16602100
   Note: http://www.perkinelmergenetics.com/GlutaricAcidemiaTypeI.html

123. (3-Hydroxyisovalerylcoa->3-Hydroxyisovalerylcarnitine) (MAR06278)
   L-carnitine + 3-Hydroxyisovaleryl Coenzyme A <-> CoA + 3-Hydroxy-Isovaleryl Carnitine  (cytosol)
   Genes: V3C99_010763
   Evidence: PMID 8582058
   Note: http://www.perkinelmergenetics.com/3Hydroxy3MethylglutarylCoALyaseDeficiency.html

124. Transport of 11-Octadecenoyl Carnitine into the Mitochondrial Matrix (MAR06598)
   L-carnitine + 11-Octadecenoyl Coenzyme A <-> CoA + 11-Octadecenoyl Carnitine  (cytosol)
   Genes: V3C99_010763
   Evidence: PMID 10856709, 9063439, 11257506

125. Transport of 11-Octadecenoyl Carnitine into the Mitochondrial Matrix (MAR06599)
   11-Octadecenoyl Carnitine [cytosol] <-> 11-Octadecenoyl Carnitine [mitochondria]
   Genes: V3C99_009636
   Evidence: PMID 10856709, 9063439, 11257506

126. Transport of Octadecenoyl Coenzyme A into Mitochondrial Matrix (MAR06696)
   L-carnitine + Octadecenoyl Coenzyme A <-> CoA + Octadecenoyl Carnitine (Hypothetical, Position Of Double Bond Unknown)  (cytosol)
   Genes: V3C99_010763
   Evidence: PMID 10856709, 9063439, 11257506

127. Transport of Octadecenoyl Coenzyme A into Mitochondrial Matrix (MAR06689)
   Octadecenoyl Carnitine (Hypothetical, Position Of Double Bond Unknown) [cytosol] <-> Octadecenoyl Carnitine (Hypothetical, Position Of Double Bond Unknown) [mitochondria]
   Genes: V3C99_009636
   Evidence: PMID 10856709, 9063439, 11257506

128. Long-Chain-Acyl Coenzyme A Dehydrogenase (MAR02381), EC 2.3.1.86
   3-oxooleoyl-CoA + CoA -> acetyl-CoA + palmitoleoyl-CoA  (mitochondria)
   Genes: (V3C99_000507 and V3C99_002456) or V3C99_002456